Organism: Amycolatopsis rhizosphaerae. Proteins placed by automatic annotation (unreviewed entries).

Other members. Genes: hpnD (FNH05_35240, A0A558A449), FNH05_33485 (A0A558ADX4)

Pathway: phytoene biosynthesis (carotenoid biosynthesis) in Amycolatopsis rhizosphaerae.
